S-adenosyl-L-methionine biosynthesis in Pseudothauera rhizosphaerae

Class: Amino-acid biosynthesis. Proteins placed by automatic annotation (unreviewed entries).

Sub-pathway: S-adenosyl-L-methionine from L-methionine
Step 1 of 1: methionine adenosyltransferase (EC 2.5.1.6). Genes: metK (E6O51_00140, A0A4V3WBY2)
  L-methionine + ATP + H2O = S-adenosyl-L-methionine + phosphate + diphosphate [RHEA:21080]
